Riboflavin biosynthesis in Denitrobaculum tricleocarpae

Class: Cofactor biosynthesis. Proteins placed by automatic annotation (unreviewed entries).

Sub-pathway: 2-hydroxy-3-oxobutyl phosphate from D-ribulose 5-phosphate
Step 1 of 1: 3,4-dihydroxy-2-butanone-4-phosphate synthase (EC 4.1.99.12). Genes: ribB (FKG95_09925, A0A545TTE1)
  D-ribulose 5-phosphate = (2S)-2-hydroxy-3-oxobutyl phosphate + formate + H(+) [RHEA:18457]

Sub-pathway: 5-amino-6-(D-ribitylamino)uracil from GTP
Step 1 of 4: GTP cyclohydrolase II (EC 3.5.4.25). Genes: ribA (FKG95_14030, A0A545TRG5)
  GTP + 4 H2O = 2,5-diamino-6-hydroxy-4-(5-phosphoribosylamino)-pyrimidine + formate + 2 phosphate + 3 H(+) [RHEA:23704]
Step 2 of 4: diaminohydroxyphosphoribosylaminopyrimidine deaminase (EC 3.5.4.26); 5-amino-6-(5-phosphoribosylamino)uracil reductase (EC 1.1.1.193). Genes: ribD (FKG95_09935, A0A545TTE2)
  2,5-diamino-6-hydroxy-4-(5-phosphoribosylamino)-pyrimidine + H2O + H(+) = 5-amino-6-(5-phospho-D-ribosylamino)uracil + NH4(+) [RHEA:21868]
  5-amino-6-(5-phospho-D-ribitylamino)uracil + NADP(+) = 5-amino-6-(5-phospho-D-ribosylamino)uracil + NADPH + H(+) [RHEA:17845]

Sub-pathway: riboflavin from 2-hydroxy-3-oxobutyl phosphate and 5-amino-6-(D-ribitylamino)uracil
Step 1 of 2: 6,7-dimethyl-8-ribityllumazine synthase (EC 2.5.1.78). Genes: ribH (FKG95_23110, A0A545TF36), ribH (FKG95_09920, A0A545TTE4)
  (2S)-2-hydroxy-3-oxobutyl phosphate + 5-amino-6-(D-ribitylamino)uracil = 6,7-dimethyl-8-(1-D-ribityl)lumazine + phosphate + 2 H2O + H(+) [RHEA:26152]
